Pantothenate and CoA biosynthesis - Obesumbacterium proteus
KEGG pathway opo00770
Organism: Obesumbacterium proteus (Prokaryotes > Bacteria > Enterobacteria > Obesumbacterium)
The steps and any description are KEGG's general ones. This genome's genes are matched to them by orthology.
Class: Metabolism > Metabolism of cofactors and vitamins

[Pantothenate biosynthesis, valine/L-aspartate => pantothenate (module M00119, complete in this genome)]
(1) L-Valine <=> 3-Methyl-2-oxobutanoic acid. L-Valine + 2-Oxoglutarate <=> 3-Methyl-2-oxobutanoic acid + L-Glutamate (R01214, EC 2.6.1.42). Catalysed by branched-chain amino acid aminotransferase: DSM2777_02390.
(2) 3-Methyl-2-oxobutanoic acid => 2-Dehydropantoate. 5,10-Methylenetetrahydrofolate + 3-Methyl-2-oxobutanoic acid + H2O <=> Tetrahydrofolate + 2-Dehydropantoate (R01226, EC 2.1.2.11). Catalysed by 3-methyl-2-oxobutanoate hydroxymethyltransferase: panB (DSM2777_07500).
(3) 2-Dehydropantoate <=> (R)-Pantoate. (R)-Pantoate + NADP+ <=> 2-Dehydropantoate + NADPH + H+ (R02472, EC 1.1.1.169). Catalysed by 2-dehydropantoate 2-reductase: DSM2777_10700, DSM2777_19685.
(4) New starting compound: L-Aspartate => beta-Alanine. L-Aspartate <=> beta-Alanine + CO2 (R00489, EC 4.1.1.11). Catalysed by aspartate 1-decarboxylase: DSM2777_07490.
(5) (R)-Pantoate + beta-Alanine => Pantothenate. ATP + (R)-Pantoate + beta-Alanine <=> AMP + Diphosphate + Pantothenate (R02473, EC 6.3.2.1). Catalysed by pantoate--beta-alanine ligase: panC (DSM2777_07495).

[Coenzyme A biosynthesis, pantothenate => CoA (module M00120, complete in this genome)]
(1) Pantothenate => D-4'-Phosphopantothenate. ATP + Pantothenate <=> ADP + D-4'-Phosphopantothenate (R03018, EC 2.7.1.33). Catalysed by type I pantothenate kinase: DSM2777_01810.
(2) D-4'-Phosphopantothenate => (R)-4'-Phosphopantothenoyl-L-cysteine. CTP + D-4'-Phosphopantothenate + L-Cysteine <=> CMP + Diphosphate + (R)-4'-Phosphopantothenoyl-L-cysteine (R04231, EC 6.3.2.5). Catalysed by phosphopantothenoylcysteine decarboxylase / phosphopantothenate---cysteine ligase: DSM2777_03140.
(3) (R)-4'-Phosphopantothenoyl-L-cysteine => Pantetheine 4'-phosphate. (R)-4'-Phosphopantothenoyl-L-cysteine <=> Pantetheine 4'-phosphate + CO2 (R03269, EC 4.1.1.36). Catalysed by phosphopantothenoylcysteine decarboxylase / phosphopantothenate---cysteine ligase: DSM2777_03140.
(4) Pantetheine 4'-phosphate <=> Dephospho-CoA. ATP + Pantetheine 4'-phosphate <=> Diphosphate + Dephospho-CoA (R03035, EC 2.7.7.3). Catalysed by pantetheine-phosphate adenylyltransferase: coaD (DSM2777_03165).
(5) Dephospho-CoA => CoA. ATP + Dephospho-CoA <=> ADP + CoA (R00130, EC 2.7.1.24). Catalysed by dephospho-CoA kinase: coaE (DSM2777_07280).

[Further reactions]
3-Aminopropanal => beta-Alanine. 3-Aminopropanal + NAD+ + H2O <=> beta-Alanine + NADH + H+ (R00904, EC 1.2.1.3). Catalysed by aldehyde dehydrogenase (NAD+): DSM2777_00145.
Pantetheine 4'-phosphate <=> Dephospho-CoA. Dephospho-CoA + H2O <=> Pantetheine 4'-phosphate + AMP (R03036, EC 3.6.1.9). Catalysed by nucleoside triphosphate diphosphatase: mazG (DSM2777_20425).
CoA + Apo-[acyl-carrier protein] => Acyl-carrier protein + Adenosine 3',5'-bisphosphate. CoA + Apo-[acyl-carrier protein] <=> Adenosine 3',5'-bisphosphate + Acyl-carrier protein (R01625, EC 2.7.8.7). Catalysed by holo-[acyl-carrier protein] synthase: acpS (DSM2777_20525); enterobactin synthetase component D / holo-[acyl-carrier protein] synthase: DSM2777_10315.
Acyl-carrier protein => Pantetheine 4'-phosphate + Apo-[acyl-carrier protein]. Acyl-carrier protein + H2O <=> Pantetheine 4'-phosphate + Apo-[acyl-carrier protein] (R01623, EC 3.1.4.14). Catalysed by acyl carrier protein phosphodiesterase: DSM2777_08450.
Pyruvate => (S)-2-Acetolactate. (S)-2-Acetolactate + CO2 <=> 2 Pyruvate (R00226, EC 2.2.1.6). Catalysed by acetolactate synthase I/II/III large subunit: DSM2777_02400, DSM2777_07155, DSM2777_21765; acetolactate synthase I/III small subunit: ilvH (DSM2777_07160); acetolactate synthase II small subunit: ilvM (DSM2777_02395).
(S)-2-Acetolactate => (R)-2,3-Dihydroxy-3-methylbutanoate. (R)-2,3-Dihydroxy-3-methylbutanoate + NADP+ <=> (S)-2-Acetolactate + NADPH + H+ (R04439, EC 1.1.1.86). Catalysed by ketol-acid reductoisomerase: DSM2777_02370.
(R)-2,3-Dihydroxy-3-methylbutanoate => 3-Methyl-2-oxobutanoic acid. (R)-2,3-Dihydroxy-3-methylbutanoate <=> 3-Methyl-2-oxobutanoic acid + H2O (R04441, EC 4.2.1.9). Catalysed by dihydroxy-acid dehydratase: DSM2777_02385, DSM2777_05590.
5,6-Dihydrouracil => 3-Ureidopropionate. 5,6-Dihydrouracil + H2O <=> 3-Ureidopropionate (R02269, EC 3.5.2.2). Catalysed by dihydropyrimidinase: DSM2777_05470.
Pantetheine => Pantetheine 4'-phosphate. ATP + Pantetheine <=> ADP + Pantetheine 4'-phosphate (R02971, EC 2.7.1.33). Catalysed by type I pantothenate kinase: DSM2777_01810.
N-((R)-Pantothenoyl)-L-cysteine => (R)-4'-Phosphopantothenoyl-L-cysteine. ATP + N-((R)-Pantothenoyl)-L-cysteine <=> ADP + (R)-4'-Phosphopantothenoyl-L-cysteine (R04391, EC 2.7.1.33). Catalysed by type I pantothenate kinase: DSM2777_01810.

[Modules complete in this genome]
Valine/isoleucine biosynthesis, pyruvate => valine / 2-oxobutanoate => isoleucine (M00019)
Pantothenate biosynthesis, valine/L-aspartate => pantothenate (M00119)
Coenzyme A biosynthesis, pantothenate => CoA (M00120)
